Organism: Pseudidiomarina planktonica. Proteins placed by automatic annotation (unreviewed entries).

Sub-pathway: L-threonine from L-aspartate
Step 1 of 5: aspartate kinase (EC 2.7.2.4). Genes: SAMN06297229_2408 (A0A1Y6FXX6)
  L-aspartate + ATP = 4-phospho-L-aspartate + ADP [RHEA:23776]
Step 1 of 5: aspartate kinase (EC 2.7.2.4); homoserine dehydrogenase (EC 1.1.1.3). Genes: SAMN06297229_1824 (A0A1Y6FX13)
  L-aspartate + ATP = 4-phospho-L-aspartate + ADP [RHEA:23776]
  L-homoserine + NAD(+) = L-aspartate 4-semialdehyde + NADH + H(+) [RHEA:15757]
  L-homoserine + NADP(+) = L-aspartate 4-semialdehyde + NADPH + H(+) [RHEA:15761]
Step 2 of 5: aspartate-semialdehyde dehydrogenase (EC 1.2.1.11). Genes: asd (SAMN06297229_0822, A0A1Y6EKP5)
  L-aspartate 4-semialdehyde + phosphate + NADP(+) = 4-phospho-L-aspartate + NADPH + H(+) [RHEA:24284]
Step 3 of 5: homoserine dehydrogenase (EC 1.1.1.3). Genes: SAMN06297229_2264 (A0A1Y6FYH9)
  L-homoserine + NAD(+) = L-aspartate 4-semialdehyde + NADH + H(+) [RHEA:15757]
  L-homoserine + NADP(+) = L-aspartate 4-semialdehyde + NADPH + H(+) [RHEA:15761]

Pathway: L-threonine biosynthesis (amino-acid biosynthesis) in Pseudidiomarina planktonica.
